Pathway: beta-Lactam resistance - Mycobacterium ulcerans
KEGG pathway mul01501
Organism: Mycobacterium ulcerans (Prokaryotes > Bacteria > Actinomycetota > Mycobacterium)
Genes are placed on KEGG's reference pathway by orthology. The organism may not use every step.
Class: Human Diseases > Drug resistance: antimicrobial

Interactions and regulation (reference wiring, genes placed by orthology)
  blaC inhibits beta-Lactam antibiotics.
  beta-Lactam antibiotics inhibits pbpB.
  beta-Lactam antibiotics indirectly activates dppA group (dppA, dppB, dppC, dppD).
  beta-Lactam antibiotics activates MUL_3034 [blaR1].
  MUL_3034 [blaR1] inhibits MUL_3033 [blaI].
  MUL_3033 [blaI] represses expression of blaC.
  dppA group indirectly activates lpqI.
  lpqI indirectly inhibits MUL_3033 [blaI].

Genes
  lpqI (MUL_1162): conserved lipoprotein LpqI [K01207; EC 3.2.1.52]
  dppA (MUL_4240): periplasmic dipeptide-binding lipoprotein DppA [K15580]
  dppB (MUL_4239): dipeptide-transport integral membrane protein ABC transporter DppB [K15581]
  dppC (MUL_4238): dipeptide-transport integral membrane protein ABC transporter DppC [K15582]
  dppD (MUL_4237): dipeptide-transport ATP-binding protein ABC transporter DppD [K10823, K15583]
  MUL_3034: conserved hypothetical transmembrane protein [K02172]
  MUL_3033: transcriptional regulatory protein [K02171]
  blaC (MUL_2294): class a beta-lactamase, BlaC [K17836; EC 3.5.2.6]
  pbpB (MUL_3508): penicillin-binding membrane protein PbpB [K03587; EC 3.4.16.4]

Modules complete in this genome
  beta-Lactam resistance, Bla system (M00627)
